RNA processing > pre-mRNA splicing > U6-associated LSm accessory ribonucleoprotein complex > component LSm6
Phyllostachys edulis, MapMan bin assignment (PLAZA 5.0)

Identifier: 16.2.3.6
Parent bin: RNA processing > pre-mRNA splicing > U6-associated LSm accessory ribonucleoprotein complex

Genes assigned to this bin (3):
- PH02Gene16053
- PH02Gene30947
- PH02Gene46550
